Type III secretion system in cyanobacterium endosymbiont of Braarudosphaera bigelowii

Genome GCF_020885515.1 (Cyanobacteriota); 1 of 37 orthologous groups present.

- MltE, Lytic murein transglycosylase or regulatory protein (may contain LysM/invasin domain), includes type III secretion system proteins IagB/IpgF/YsaH (COG0741): LPC16_RS00125 (WP_229637298.1, 724 aa)
Not found in this genome: FlgN (COG3418), LcrH (COG6021), LcrQ (COG6030), SctA (COG6009), SctB (COG6010), SctD (COG6011), SctE (COG5613), SctF (COG6012), SctG (COG3126), SctI (COG6013), SctJ (COG4669), SctK (COG6014), SctL (COG1317), SctN (COG1157), SctO (COG6015), SctP (COG6016), SctQ (COG1886), SctR (COG4790), SctS (COG4794), SctT (COG4791), SctU (COG4792), SctV (COG4789), SctW (COG6017), SycN (COG6023), TyeA (COG6024), YlqH (COG2257), YopE (COG6025), YopH (COG5599), YopM (COG4886), YopP (COG6026), YopR (COG6028), YopT (COG6029), YscB (COG6020), YscE (COG6019), YscG (COG6018), YscX (COG6022)
